L-isoleucine biosynthesis in Bifidobacterium callimiconis

Class: Amino-acid biosynthesis. Proteins placed by automatic annotation (unreviewed entries).

Sub-pathway: L-isoleucine from 2-oxobutanoate
Step 1 of 4: acetolactate synthase (EC 2.2.1.6). Genes: D2E23_1768 (A0A430FBL2), D2E23_1767 (A0A430FBL7)
  2 pyruvate + H(+) = (2S)-2-acetolactate + CO2 [RHEA:25249]
Step 2 of 4: ketol-acid reductoisomerase (NADP(+)) (EC 1.1.1.86); ketol-acid reductoisomerase [NAD(P)(+)] (EC 1.1.1.383). Genes: ilvC (D2E23_1961, A0A430FAY4), ilvC (D2E23_1962, A0A430FB36)
  (2R)-2,3-dihydroxy-3-methylbutanoate + NADP(+) = (2S)-2-acetolactate + NADPH + H(+) [RHEA:22068]
  (2R,3R)-2,3-dihydroxy-3-methylpentanoate + NADP(+) = (S)-2-ethyl-2-hydroxy-3-oxobutanoate + NADPH + H(+) [RHEA:13493]
Step 3 of 4: dihydroxy-acid dehydratase (EC 4.2.1.9). Genes: ilvD (D2E23_0567, A0A430FGM0)
  (2R)-2,3-dihydroxy-3-methylbutanoate = 3-methyl-2-oxobutanoate + H2O [RHEA:24809]
  (2R,3R)-2,3-dihydroxy-3-methylpentanoate = (S)-3-methyl-2-oxopentanoate + H2O [RHEA:27694]
Step 4 of 4: branched-chain-amino-acid transaminase (EC 2.6.1.42). Genes: D2E23_0189 (A0A430FI53)
  L-isoleucine + 2-oxoglutarate = (S)-3-methyl-2-oxopentanoate + L-glutamate [RHEA:24801]
  L-valine + 2-oxoglutarate = 3-methyl-2-oxobutanoate + L-glutamate [RHEA:24813]
  L-leucine + 2-oxoglutarate = 4-methyl-2-oxopentanoate + L-glutamate [RHEA:18321]
